Organism: Solanum lycopersicum
Source: MapMan bin assignment (MapMan store resource 539)

Alpha chain (3):
LOC101246135 LOC101258745 LOC101261460

Beta chain (2):
LOC101263147, LOC101267503

MapMan bin: Lipid metabolism > fatty acid metabolism > citrate shuttle > ATP-dependent citrate lyase heterodimer
Identifier: 5.1.1.2
Parent bin: Lipid metabolism > fatty acid metabolism > citrate shuttle
Child terms with annotated genes: Lipid metabolism > fatty acid metabolism > citrate shuttle > ATP-dependent citrate lyase heterodimer > alpha chain (3); Lipid metabolism > fatty acid metabolism > citrate shuttle > ATP-dependent citrate lyase heterodimer > beta chain (2)
